Flagellar assembly - Conchiformibius kuhniae
KEGG pathway ckh02040
Organism: Conchiformibius kuhniae (Prokaryotes > Bacteria > Betaproteobacteria > Conchiformibius)
Genes are placed on KEGG's reference pathway by orthology. The organism may not use every step.
Class: Cellular Processes > Cell motility

## Genes
* LVJ77_04035: amino acid ABC transporter substrate-binding protein [K02424]
* rpoD (LVJ77_00310): RNA polymerase sigma factor RpoD [K03086]
